EMBL GEMs Bacillus daliensis CGMCC 1 10369: Glycolysis
Organism: Bacillus daliensis CGMCC 1 10369
3 reactions and 2 genes.
The model file names no subsystems; reactions are grouped by the subsystem or pathway that their identifiers have in BiGG, VMH, KEGG or MetaCyc, so a group may be only a fragment of its pathway.

reaction | equation | compartment | EC | gene rule | PMID
Dehydrogluconokinase | ATP + 2 H+ + 2-Dehydro-D-gluconate → ADP + 6-Phospho-2-dehydro-D-gluconate | cytosol | 2.7.1.13 | WP_090842571.1 | -
Phosphogluconate 2 dehydrogenase | NADPH + 6-Phospho-2-dehydro-D-gluconate ⇌ 6-Phospho-D-gluconate + 2 H+ + NADP+ | cytosol | 1.1.1.43 | WP_090843876.1 | -
GADktpp | FAD [cytosol] + D-Gluconate [periplasm] ⇌ FADH2 [cytosol] + 2-Dehydro-D-gluconate [periplasm] | several | 1.1.99.3 | - | -

Genes: WP_090842571.1, WP_090843876.1